# AT3G58630 targets

Organism: Arabidopsis thaliana
Source: PlantRegMap
Method: promoter motif matches that lie in conserved elements or pass the FunTFBS conservation filter

Targets with a functional binding site (FunTFBS) (366):
AT1G54260, AT2G36300, AT3G50800, AT5G65495, UBC32, ERD7, GCP1, AT4G21740, AT3G18420, HDG12, AT1G74780, AT3G18430, AT4G02210, NIG1, AT1G36240, AT1G73750, AT3G03440, AT1G74730, AT3G49890, GYRA, AT3G60310, PRHA, PRS3, AT2G30505, AT1G60900,
AT5G10745, AT4G31150, AT4G26965, PSP, ENA, TSPO, AT5G59740, CYP721A1, AT5G63290, AT2G42700, SWC2, AT1G16810, AT2G47370, AT1G60200, ABCB25, AT5G01910, AT2G21090, AT2G26030, AT1G53770, AT1G70770, AT5G26680, MORF1, AT3G56020, BIM3, RFC1,
AT4G16710, AT2G07753, AT1G56670, GCP4, AT1G63640, MSH6, AT2G03390, AT1G01910, AT2G07754, NEF1, CYCP3;2, RPN12a, AT4G16695, AT5G44500, AT5G64160, AT5G46910, AT3G49645, AT3G04130, AT4G17760, AT3G01331, CIP111, EMB976, PRMT7, AT2G03380, AT3G57060,
AT4G10630, AT1G30910, UTR3, IAA10, AGL30, AT5G54569, AT3G47540, LON4, ADF6, ATMG00800, RWA1, AT2G42230, AT5G02950, MAPKKK19, AT5G12100, OTP85, AT4G19380, PI4K GAMMA 1, AT1G59570, AT5G60700, ZEU1, AT3G45040, AT4G38010, SOBIR1, RMI1,
SULA, SRS, NAGK, AT5G04520, AT1G64510, AT5G15175, PnsL2, FACE2, GER2, AT1G12810, AT4G25300, AT5G41265, AT2G35810, RAB1A, AT2G31018, AT3G24068, TOP3A, AT4G32272, AT1G19485, AT1G73710, OTP43, AT3G14190, CBP20, AT2G45260, AT5G63300,
DCAF1, XIC, AT1G22730, AT5G52840, AT3G61520, AT3G58700, AT4G25180, AT2G07761, AT3G09720, ORP1A, CSLD3, AT4G23050, AT5G06110, AT4G30680, FC1, RNS2, AT3G50230, AT3G60370, AT1G62130, AT2G42920, LOX6, AT3G25430, FTRA2, SYP61, AT2G18410,
FUT13, BLH8, AT5G59210, ASIL2, AT4G35530, GMD1, HDG11, AT3G19870, AT1G53530, AT1G48280, AT5G19300, AT4G03120, ATDAD1, AT4G28070, AT4G01328, AT5G65570, HDH, ISPF, AT5G28370, SGS3, AT2G44420, AT3G18680, FAP3, AT5G65490, SYP43,
AT1G22882, AT3G09730, DG1, AT5G08340, SIC, AT3G24070, AT3G09735, AT1G54850, RAD23A, AT5G14590, AT4G02220, RANGAP2, AT3G10180, AT5G10910, AT4G20310, AT2G43465, STI, AT2G07759, CHX3, AT5G63680, AT2G33490, AT2G05230, AT3G52640, AT3G07568, AT1G16800,
ATMG00330, AT4G00920, AT5G10740, AT5G62840, AT5G05200, MTR4, MES17, AT5G65540, AT4G25290, AT4G04990, AT1G69020, AT2G44600, FCLY, TDP1, AT5G62650, KOM, AT5G45760, RAD51B, AT4G35540, AT2G28920, SPT16, ACA8, RIBA3, ATMG00340, AT5G05210,
AT1G19690, PHOS32, AT3G56570, ALG3, AT4G09670, AT3G03020, MGP2, AT4G28068, AT3G08740, AT4G37660, AT2G18400, MSH3, MCM8, AT1G33290, UCH1, GL3, AT2G32970, AT1G35220, AT5G10900, CHX16, AT3G07185, AT3G18779, AT3G16990, AT4G25550, AT3G17460,
BSK9, AT3G21660, ADA2A, DIC3, ARO1, AT2G27340, AT3G29010, LIP1, NHX5, PEX3-1, GT18, AT1G78810, AT4G24860, ISI1, AT4G02465, AT3G31401, CIP4.1, PDE247, AT4G20030, AT5G47660, AT2G27330, AT2G40710, AT5G42405, AT4G01570, AT3G49080,
AT4G21705, AT3G14185, AT3G57062, AT1G01920, AT5G53800, RS31a, LETM1, AT3G13700, AT1G30475, AT1G54840, CH1, FRL1, MEE49, AT5G65000, ATMG00780, WRKY29, AT3G06660, AT3G07300, AT5G28740, ZIP2, GTE2, EDA35, HUB2, RUS2, AT3G07750,
EMB3129, CSD3, AT4G28060, AT3G57570, PRA1.F4, AT1G16830, AT3G49100, AT3G50420, AT2G02730, SMZ, AT1G04420, AT4G14920, AT5G65205, AT4G00651, GTE7, HSF1, AT5G14600, MAP2A, UTR1, ATMG00790, AT4G38020, AT5G66240, AT1G50510, AT1G02370, AT2G47340,
NdhN, OTP80, AT1G30755, AT5G45410, AT5G66270, AT3G07140, AT4G21300, AT5G61990, AT5G63550, ACS12, AT2G20330, AT4G10070, HIT1, DER2.1, AT3G50430, AT1G18940, RIF10, TRM17, AT4G24880, AT3G22660, GolS5, AT4G37130, AT2G42240, NAC070, AT3G45050,
AT2G05250, AT1G56000, AT5G23280, NS1, AT5G14460, AT2G40640, BGAL16, AT4G21820, AT4G03115, AT2G07752, AT2G40240, AT2G44640, AT1G10865, AT5G23520, MEF8, AT5G06120

Targets with a motif in a conserved element (1014):
AT1G80720, AT4G18520, TCP3, SDH1-2, AT1G52220, AT2G36140, MEE51, KDTA, 3xHMG-box2, AT3G56770, AT1G71828, AT3G62810, AT1G73940, PS1, AT4G33910, NMNAT, AT3G02335, TERT, ORC4, ACHT1, AT5G67510, MAP65-5, AT2G42780, APD1, PGK,
AT4G01870, NAC015, AT1G73470, AT5G44080, MIR852, AT1G08750, GAUT13, ADT2, AGP18, NF-YB11, BPG2, PUR5, AT3G07440, AT4G16810, AT5G14030, AT3G19895, EMB2758, AT5G11840, AT2G14830, AT1G20420, AT5G14370, AT3G08600, AT5G40545, AT1G10330, PLL2,
GAUT3, AT5G24640, DHAR3, AT1G63980, RBP45A, AT5G01175, AT5G32017, AT3G51950, AT1G27000, AT1G03515, VTI13, AT4G25770, AT1G30280, AT5G02815, AT5G11480, XXT4, AT1G77250, AT4G26542, AT2G33660, AT3G26990, ATMG00390, EER5, AT1G03760, AT5G27460, VFB2,
AN, AT5G06590, AT2G01400, AT1G54240, AT5G08780, AT5G02060, AT1G27200, AT3G52760, BTI1, AT2G33655, AT4G37432, AT4G34412, AT2G13550, AT5G15815, AT5G06330, UCP3, psbC, AT1G51730, AT5G38212, AT1G62840, AT1G63400, AT3G15251, AT5G55220, AT4G17410, AT1G63390,
AT3G56830, AT4G29680, AT1G09640, AT1G21780, OBE1, GSTF8, AT3G56200, AT1G52680, AT4G39952, c-NAD-MDH2, AT3G53470, AT1G50730, GPAT4, WRKY19, AT1G49020, RHL2, QQT1, AT4G00305, AT1G13530, SERAT1;1, AT1G17680, AT4G27852, AT4G34840, AT1G55625, AT4G08960,
EMB1873, ACBP4, AT1G60080, AT3G02760, AT1G31410, AT5G61835, AT4G18465, AT5G45740, AT1G22570, AT2G18900, AT4G02250, AT3G62920, AT1G68470, CPFTSY, AT1G11780, CLC-F, AT1G74770, RAD54, AT4G01860, AT2G45315, AT2G07768, AT4G13918, AT1G75335, VAB1, ESP1,
AHG1, AT5G01470, AT1G10390, AT1G54670, EMB3111, AT2G31920, AT5G16160, AT3G53870, EMB3142, AT1G22270, AT1G16445, AT1G75740, HAG2, AT1G29680, AT3G61370, AT5G04670, AT5G08500, AT4G23950, RPS10, AT3G27250, AT4G28652, HB51, AT5G14850, AT2G36240, AT1G52930,
AT2G07671, AT4G36180, AT3G56870, AT5G17360, AT1G53025, MAP1B, AT5G63080, HAC5, AT1G03510, AT1G12470, AT3G02340, AT2G30050, AT5G58740, MEF19, AT1G06060, CSLD1, AT2G02400, RSH3, MPK1, AT5G51110, EMB1789, APG10, AT3G60660, AT5G56745, AT1G24040,
AT4G17920, AT1G52590, RIN1, AT3G61800, SEC, ABCB12, AT5G63830, AT4G01110, DGAT3, EMB1923, AT5G05945, AT1G09650, AT3G05250, AT1G48570, UCN, TOC34, AT3G02700, AT4G14310, AAE1, AT3G53640, AT3G60780, AT4G26660, MIR403, AT3G21680, TIM44-1,
HVA22H, AT4G21770, AT4G21926, AT1G04390, CYCP1;1, WAG1, AT2G45520, TAFII21, SK1, TPS11, AT1G75070, SUS2, RDM1, AT3G20430, AT5G19960, AT3G49400, AT3G54100, AT5G22840, ARP4A, AT4G33480, ATLIG4, AT2G39860, AKR2, AT2G03700, AT1G01453,
AT1G08910, AT3G17920, AT5G16860, UGT75B2, AT5G38520, AT3G46170, AT1G73090, AT2G39100, CBL3, AT3G14750, U3D, OCP3, AT4G31520, AT4G18460, FLS1, AT5G64010, AT1G69510, AT2G43150, ZIP6, AT3G27180, IAA15, AT3G05300, HEN4, GATA7, AT2G39910,
AT3G23020, AT2G17030, G4, PD1, AT5G63085, CSLD6, AT1G52600, AT1G71740, TTA1, APC7, AT3G27550, AT1G60010, AT1G65230, ATXR5, SLD2, AT4G32265, RR14, AT1G24570, AT1G14310, AT4G17390, AT4G31270, FHIT, AT5G08450, AT5G66720, AT1G56190,
AT1G13380, AT4G17085, AT3G49668, AT5G18748, psaA, AT1G18265, AT1G20430, ADK, AT3G61810, AT3G26115, AT1G71760, AT3G59926, GAE5, AT2G45023, AT3G51140, ARP5, AT4G02000, AT5G16230, AT1G18560, AT1G08592, AT3G11450, AT3G58020, CFM2, ATZW10, ERF38,
AT1G27050, AT5G02890, AT1G53163, AT1G14300, AT5G65685, AT5G60570, AT3G01720, AT1G67690, AT3G45880, AT1G07480, AT2G28480, GPCR, MINE1, IKU2, AT5G55505, SBE2.2, AT3G12590, AT3G54160, HDA3, SAR1, THO5, AT3G49410, DBP1, AT1G21770, CLUB,
AT4G05091, AT1G20910, AT1G15240, ATMG00040, AT1G13720, AT1G60160, ACR11, AT3G47020, AT1G71730, AT2G24990, AT3G08680, LRL3, AT4G30100, AT2G22400, ATMG00060, AT5G51510, AT2G46150, AT5G26150, WRKY48, AT3G12385, VPS15, AT3G17670, AT1G62590, OVA1, EMB2261,
GSL04, AT3G25660, AT1G50620, VPS35B, AT3G55485, AT3G49730, AT1G31430, MLO5, ckl4, AT3G14910, AT5G05010, FBH3, AT3G15250, VAMP714, AT5G44230, AT1G04625, MTHFR1, BSM, AT3G09410, AT1G63110, AT1G61770, AT2G47310, AT5G67200, AT5G66580, AT3G57072,
AT3G49925, MYA1, AT2G21960, NFD4, AT1G18540, AT3G42050, AT5G18150, AT2G01755, AT1G33415, AT3G26360, IDH-V, GPAT9, SEC15B, AT2G20495, AT1G53430, AT4G15240, PTAC3, AT3G28850, WDR55, AT4G18150, AT5G57480, AT5G52010, BET10, AT2G22660, EMB93,
ATMG00490, APG3, AT1G09490, AT3G26470, AT5G11910, AT2G17170, AT3G13335, AT1G06500, PEX7, ABCG7, ITPK4, AT5G67610, CAF2, AT3G49200, AT3G44690, PSAD-2, AT1G65020, AT5G08770, EDA24, SLO1, AT3G61540, EMB2777, AT2G45030, YLMG2, AT1G23890,
AT4G28180, AT2G07689, AT3G05610, RABA1i, AT5G51770, AT1G19980, AT3G01940, EMB2719, AT1G20890, AT2G03660, GPX3, AT1G51580, AT1G66800, AT1G71900, PAH2, AT3G47010, TBL30, PUX3, RANGAP1, AT4G22940, AT5G11330, AT1G12730, AT5G01070, AT2G41670, AT5G15190,
GA20OX2, NTH2, COP13, AT1G19140, AT5G58200, AT1G28695, AT5G54520, AT1G14600, AT3G63270, LCV3, RAP, PAI1, AT1G79070, AT1G37000, AT1G20410, AT3G61240, CLPB3, MEF9, IMPL1, BSH, AT4G17210, DRT102, AT3G53650, EMB2766, MS5,
TPR8, AT2G33420, MED21, AT1G77940, AT5G46100, NF-YB2, MRL1, AT3G57170, PBG1, AMK2, WIN1, ACX6, SCL21, AT4G09649, LCAT3, SEF, AT5G07950, AT3G19630, AT5G16486, AGP16, AT1G12423, TPR5, DRS1, ORC3, ZIP9,
AT2G03110, AT1G15230, PrfB3, AT4G01990, AT1G72090, FLC, SDF2, ACA4, AT3G02330, RALF23, ACA11, PIP5K9, AT4G36660, AT3G06970, AT5G45360, AT3G23390, AT3G24030, AT2G04230, AT5G49110, AT4G31530, MES13, AT5G19640, AT3G18720, XYLT, AT2G36200,
CTF18, AT5G66520, SLY2, AT1G73900, SFC, AT5G58980, AT3G29036, MEF18, NAC077, FASS, AT5G27430, MMH-1, EDR2, AT3G43574, AT5G02850, AT1G16000, AT2G46200, AT1G01570, Hop2, AT5G01940, AT2G41760, AT5G24170, AT3G09320, AT2G14870, AT3G49740,
IRT2, AT1G19840, AT3G48660, AT1G48360, AT5G58480, NRPC1, NF-YC1, AT3G61770, AT5G13830, ERF1-2, AT2G17972, AT2G36145, MEE47, AT3G50030, AT1G71350, AT4G19220, AT5G57710, AT1G29000, EMB2654, MLO4, AT5G25340, AT5G61510, AT1G74240, AGC2-1, AT3G27340,
AT2G22530, AT5G13760, AT3G19615, AT5G60966, GAMMA CA3, MBD5, AT1G56310, GAMMA CAL1, STRS1, ORP1C, AT1G31960, ftsh10, AT3G52765, AT1G36320, AT4G26550, AT1G23410, AT5G64090, AFP2, AT1G17660, AT5G56940, CYCP2;1, AT5G27990, AT4G30097, AT3G05100, AT1G62730,
AT5G64650, AT4G28005, AT2G43640, AT5G53900, SIR, AT5G14495, SERAT3;2, CFIM-25, AT3G01319, UBP17, AT1G13670, CCB3, AT5G59460, MLO7, AT2G47020, EMB2369, AIRP2, AT4G31430, AT4G35655, ATK1, AT4G28820, ELP2, CARAB-AK-LYS, FSD3, RABE1e,
AT1G22850, AT2G19310, AT4G33560, AT4G38310, PUB19, AT1G71691, NdhU, AT5G44300, AT2G22750, AT2G38695, AT2G44525, AT1G28390, AT4G24175, ISPD, AT5G11960, AT2G24420, ATSLY1, AT3G02010, AT5G22340, FH3, AT1G63250, iqd15, AT1G79740, rps15ab, AT2G22790,
AT1G70590, AT2G38690, AT4G35380, AT5G58020, AT3G21215, AT1G79260, MSRB3, AT3G51265, LPPbeta, MYB52, AT2G03667, DRB4, AT4G39986, AT1G06050, PHT1;7, AT1G14190, AT1G78910, AT5G62930, AT3G29330, AT1G13730, AT3G52570, AT1G06020, AT3G12390, AT1G06380, CAK1AT,
NOP10, COBL2, ITPK1, AT2G27580, SAP5, PGN, EXL5, AT2G04235, AT3G13210, AT3G46210, AT3G09280, AT2G40770, AT1G64142, AT5G19030, NFC5, AT2G30760, AT1G47640, AT2G22690, AT5G22794, AT1G27480, AT4G36440, AT5G60030, PTR2, AT1G29030, AT4G22860,
AT5G18450, AT2G03690, Pol{lambda}, SAP130a, AT3G47940, ICU2, AT1G32760, AT5G54970, AT2G23390, AT1G61415, AT1G14450, AT5G23130, AT4G15475, NF-YC11, AT1G23280, AT5G23330, BEH4, AT3G04890, AT4G05310, AT4G00890, AT5G53440, AT2G17975, AT5G54855, AT2G45360, AT3G03320,
GLY2, MBAC1, AT1G12630, SKIP6, AT1G75200, IM, ALE2, AT3G12930, PLA2-DELTA, AT1G69710, FEI1, POP4, PEX1, AT4G36808, AT5G61350, AGP22, AT2G31240, FTSH12, AT1G29250, RRG, AT2G23321, NRPD7, SIK1, AT4G35850, AT1G20480,
AT5G45660, AT4G22160, AT5G21378, AT3G05835, AT1G18430, AT5G58490, AT2G41750, AT4G32420, AT1G20210, SC35, AT2G20250, AT1G77420, PAP20, AT2G37240, QUA1, AT5G65400, AT5G45490, AT5G47180, SAP130b, AT3G51270, AT1G18830, AT4G02090, AT4G26055, AT4G13445, CKL2,
AT2G02410, AT5G11650, Lhca5, MORF3, TOZ, AT4G32960, AT2G30830, AT5G44170, AT4G38932, AT1G65280, AT5G05657, MLH1, AT1G05136, AT4G27100, VFB1, AT1G07310, IYO, WRKY58, AT2G33550, AT1G18440, AT4G16155, PRA1.B2, AT5G08270, SERPIN1, AT5G15820,
AT1G79660, HAM1, ABCC1, AT3G51135, AT1G61410, AT1G79075, AT3G04560, AT4G18530, EXPA13, AT4G17010, AT1G74250, AT1G28530, AT1G73890, AT5G07960, AT1G22860, TET12, AT2G42990, AT3G58760, AtLEA4-1, AT5G51960, DRG1, BGLU27, AT5G36000, COQ3, AT4G31830,
PRL1, TIM23-1, TIC21, AT1G78620, AT1G54680, RAB28, AT5G58610, RUB1, PSBQA, SMU1, AT1G74060, EDA6, AT1G11390, AT1G18415, CKA3, UPS2, SNL1, AT1G57600, RUS1, ATMG00960, AT4G01995, AT1G76000, AT5G45990, DL1B, SECE1,
SPCH, SPL2, AT1G12130, ABP1, AT3G04160, AT5G40800, AT2G42660, AT4G11230, AT3G13070, HHP5, AT2G05812, AT1G50350, TCP-1, G2484-1, RMF, AT2G34585, MORF4, PLIM2a, AT2G07765, AT4G28830, AT4G18400, AT1G20225, AT5G64150, AT4G16770, AT1G13520,
ATCG00410, CKB2, AT1G06720, AT5G18210, HVA22K, AT4G28010, LSP1, CS26, LDL2, AT5G14990, AT5G15400, AT3G16040, AT3G11640, AT5G66060, AT1G10320, OTC, PHYA, Lhca6, DAD1, AT3G47530, AT1G44414, ndhK, ARR15, FOLB1, OZF1,
CAF1, SWI3B, ILP1, AT1G67190, RPL27AB, AT5G54850, PPT1, AT5G02740, AT4G27090, AT2G40720, IQD18, AT4G11380, AT5G49555, AT2G19730, AT5G64730, ATMG00500, FMN/FHY, AT4G36960, AT-IE, ARP4, AT5G24480, TEL2, RSW3, AUF1, AT2G35859,
AT1G05090, AT4G31810, AT2G21195, PDIL5-1, AT1G26330, AT1G18460, AT3G50835, AT3G57590, AT3G11470, AT5G19025, LEA7, AT4G05170, CHR1, AT2G39530, AT4G26210, AT2G20480, TT8, ABCB26, APG2, AT4G32590, ZFHD1, AT5G59732, AT4G14320, AT1G13630, CLPP5,
AT5G11280, AT4G11300, AT5G39600, AT5G66960, LACS7, AT5G01010, AT5G48205, AT4G07524, EXO70D3, AT3G05150, MBD4, RSH4, AT3G03980, CDC48B, AT1G76405, AT5G60670, AT3G16710, AT3G01705, AT2G45810, CPR5, AT3G27555, CBL, RAP2.7, UXS4, AT5G59055,
AT1G64140, AUG6, AT1G70200, AT3G57157, AT4G40000, AT3G10860, AT5G55570, FMO GS-OX5, SYNC3, AT1G20230, MEE60, AT2G02510, AT3G45965, AT5G41770

Family: Trihelix
Product: sequence-specific DNA binding transcription factor
